Glycosphingolipid biosynthesis - ganglio series - Physcomitrium patens (spreading earthmoss)
KEGG pathway ppp00604
Organism: Physcomitrium patens (spreading earthmoss) (Eukaryotes > Plants > other Land plants > Mosses)
The steps and any description are KEGG's general ones. This genome's genes are matched to them by orthology.
Class: Metabolism > Glycan biosynthesis and metabolism

Reactions
* GM1 => GM2. GM1 + H2O <=> GM2 + D-Galactose (R06010, EC 3.2.1.23). Catalysed by beta-galactosidase: 112277962, 112290127.
* GM2 => GM3. GM2 + H2O <=> GM3 + N-Acetyl-D-galactosamine (R06004, EC 3.2.1.52). Catalysed by hexosaminidase: 112289256, 112295355.
